Sucrose metabolism in Vibrio eleionomae

Class: Glycan biosynthesis. Proteins placed by automatic annotation (unreviewed entries).

Other members. Genes: F9817_19145 (A0A7X4LNQ2)
